Organism: Oryza rufipogon
Source: PlantRegMap
Method: promoter scan with the factor's binding motif, no further support

Genes with the motif in their promoter (1230):
ORUFI12G06160, ORUFI10G17510, ORUFI03G40640, ORUFI01G43990, ORUFI10G17770, ORUFI01G33420, ORUFI09G05820, ORUFI08G06970, EPlORUG00000003155, ORUFI03G13830, ORUFI01G01880, ORUFI04G10250, ORUFI02G18470, ORUFI01G46090, ORUFI07G04810, ORUFI02G36300, ORUFI01G23940, ORUFI01G39190, ORUFI09G07850, ORUFI11G19160, ORUFI06G25550, ORUFI10G14420, ORUFI08G11870, ORUFI11G19200, ORUFI06G23970,
ORUFI07G13530, ORUFI03G43440, ORUFI06G13500, ORUFI01G27410, ORUFI12G13440, ORUFI03G21500, ORUFI04G29550, ORUFI03G28450, ORUFI10G18560, ORUFI08G14590, ORUFI10G08980, ORUFI01G04520, ORUFI09G05550, ORUFI06G00920, ORUFI03G37150, ORUFI03G42340, ORUFI11G21810, ORUFI10G15840, ORUFI06G11990, ORUFI08G14260, ORUFI08G02940, EPlORUG00000000486, ORUFI05G16130, ORUFI07G07150, ORUFI10G20750,
ORUFI06G27430, ORUFI09G11940, ORUFI07G05000, ORUFI02G05330, ORUFI02G34060, ORUFI04G03400, ORUFI03G18570, ORUFI01G28880, ORUFI11G05110, ORUFI12G22320, ORUFI12G11050, ORUFI08G04160, ORUFI08G01800, ORUFI05G19000, ORUFI09G11130, ORUFI07G17580, ORUFI12G17840, ORUFI03G32780, ORUFI01G23650, ORUFI09G18030, ORUFI03G06840, ORUFI04G12350, ORUFI04G23750, ORUFI07G16230, ORUFI09G07930,
ORUFI02G39610, ORUFI08G07650, ORUFI12G05340, ORUFI11G16390, ORUFI12G05320, ORUFI01G17060, ORUFI10G14290, ORUFI04G16760, ORUFI03G03160, EPlORUG00000003181, ORUFI02G06260, ORUFI02G03110, ORUFI08G25960, ORUFI01G12970, ORUFI01G33060, ORUFI04G03900, ORUFI02G23330, ORUFI10G18350, ORUFI07G24620, ORUFI08G24240, ORUFI10G00200, ORUFI01G47460, ORUFI06G05710, ORUFI10G03780, ORUFI06G21580,
ORUFI09G11480, ORUFI11G04400, ORUFI02G02060, ORUFI05G24770, ORUFI06G27700, ORUFI11G05240, ORUFI07G17900, ORUFI09G16050, ORUFI11G09530, ORUFI02G12020, ORUFI01G42360, ORUFI11G09740, ORUFI12G04850, ORUFI08G21110, ORUFI02G22640, ORUFI03G27920, ORUFI04G29900, ORUFI02G04390, ORUFI05G00530, ORUFI04G04220, ORUFI10G19750, ORUFI10G18330, ORUFI03G02150, ORUFI02G36150, ORUFI10G07070,
ORUFI07G17560, ORUFI03G06860, ORUFI02G13120, ORUFI05G11620, ORUFI03G15480, ORUFI01G25640, ORUFI05G08080, EPlORUG00000003108, ORUFI02G33270, ORUFI09G21870, ORUFI10G18520, ORUFI12G14410, ORUFI11G16210, EPlORUG00000002670, ORUFI08G02530, ORUFI01G32310, ORUFI07G17250, ORUFI02G23440, ORUFI04G10890, ORUFI12G06770, ORUFI03G04050, ORUFI12G03950, ORUFI03G27500, ORUFI10G07780, EPlORUG00000000060,
ORUFI07G13580, ORUFI12G01510, ORUFI09G11120, ORUFI04G14230, ORUFI12G06140, ORUFI02G16250, ORUFI02G34210, ORUFI01G10420, ORUFI10G04970, ORUFI07G04480, ORUFI10G20850, ORUFI12G14460, ORUFI06G27440, ORUFI02G23700, ORUFI12G02210, ORUFI08G09320, ORUFI01G13940, ORUFI06G04270, ORUFI11G14490, ORUFI06G04050, ORUFI03G09060, ORUFI09G19670, ORUFI02G31740, ORUFI07G18660, ORUFI11G01450,
ORUFI11G14750, ORUFI10G01100, ORUFI08G05990, ORUFI03G21160, ORUFI06G11130, ORUFI07G07140, ORUFI11G20070, ORUFI01G06040, ORUFI08G05360, ORUFI03G01370, ORUFI08G01580, ORUFI09G22120, EPlORUG00000002356, ORUFI10G14360, ORUFI06G20570, ORUFI04G27060, ORUFI08G02840, ORUFI12G08280, ORUFI01G12890, ORUFI06G29140, ORUFI10G21040, ORUFI01G36790, ORUFI03G01140, ORUFI11G14670, ORUFI05G03800,
ORUFI12G01880, ORUFI09G02870, ORUFI06G23310, ORUFI07G03430, ORUFI05G02710, ORUFI09G09340, ORUFI05G05450, ORUFI01G24610, ORUFI05G09740, ORUFI10G01370, ORUFI06G28260, ORUFI01G16510, ORUFI12G07820, ORUFI10G12340, ORUFI04G19520, ORUFI05G15890, ORUFI01G41980, ORUFI09G17130, ORUFI04G12010, ORUFI03G42740, ORUFI10G12350, ORUFI10G00260, ORUFI06G05210, ORUFI05G17480, ORUFI12G17570,
ORUFI04G27070, ORUFI12G16200, ORUFI07G18450, ORUFI03G27650, ORUFI08G16920, ORUFI06G14380, ORUFI09G21090, ORUFI08G23670, ORUFI11G14880, ORUFI02G08670, ORUFI08G18200, ORUFI06G24890, EPlORUG00000002734, ORUFI05G15240, EPlORUG00000002808, ORUFI06G00550, ORUFI06G05600, ORUFI11G20730, ORUFI12G15540, EPlORUG00000003167, ORUFI03G11150, ORUFI05G29470, ORUFI01G07960, ORUFI06G03460, EPlORUG00000003150,
EPlORUG00000001919, ORUFI07G21630, ORUFI01G04310, ORUFI10G19550, ORUFI12G04910, ORUFI06G24400, ORUFI08G03350, ORUFI10G09640, ORUFI02G00540, ORUFI08G17540, ORUFI02G03810, ORUFI01G20130, ORUFI03G40390, ORUFI12G09030, ORUFI01G05560, ORUFI06G12970, ORUFI10G18030, ORUFI01G38380, EPlORUG00000002752, ORUFI12G21030, EPlORUG00000002915, ORUFI03G07600, ORUFI01G11130, EPlORUG00000000600, ORUFI05G04260,
ORUFI11G24140, ORUFI01G09670, ORUFI10G06230, ORUFI12G13250, ORUFI12G14030, ORUFI03G30650, ORUFI01G47740, ORUFI12G18570, ORUFI10G10110, ORUFI02G12360, ORUFI03G35590, ORUFI11G21150, ORUFI04G23670, ORUFI07G01780, ORUFI03G18850, ORUFI11G23300, ORUFI12G05220, ORUFI01G34190, EPlORUG00000000374, ORUFI08G06920, ORUFI01G09170, ORUFI11G14330, ORUFI05G07600, ORUFI07G24490, ORUFI12G03340,
ORUFI01G19810, EPlORUG00000002599, ORUFI06G22960, ORUFI09G00600, ORUFI10G07580, ORUFI08G03610, ORUFI02G08370, ORUFI07G18670, ORUFI11G20670, ORUFI10G08740, ORUFI05G11770, ORUFI01G14670, ORUFI02G17030, ORUFI05G29200, ORUFI05G03930, ORUFI02G25250, ORUFI01G27260, ORUFI08G09280, ORUFI03G22080, ORUFI01G06890, ORUFI05G25260, ORUFI02G34660, ORUFI09G04110, ORUFI07G18280, ORUFI08G04830,
ORUFI02G22150, ORUFI11G20980, ORUFI05G08940, ORUFI05G29900, EPlORUG00000000179, ORUFI04G01160, ORUFI07G06340, ORUFI03G39650, ORUFI03G38790, ORUFI12G19000, ORUFI03G27010, ORUFI07G13180, ORUFI08G21270, ORUFI08G03860, ORUFI10G17690, ORUFI11G19900, ORUFI10G19760, ORUFI01G08720, ORUFI02G09700, ORUFI03G05830, ORUFI06G24840, ORUFI02G13280, ORUFI03G15150, ORUFI09G15780, ORUFI05G07760,
ORUFI05G25520, ORUFI01G45890, ORUFI01G41580, ORUFI02G39730, EPlORUG00000000602, ORUFI12G18990, ORUFI05G21780, ORUFI11G01480, ORUFI03G26300, ORUFI02G28160, ORUFI02G26250, EPlORUG00000000935, ORUFI12G10860, ORUFI12G04150, ORUFI12G18500, ORUFI10G21030, ORUFI03G25040, ORUFI12G08160, ORUFI09G10270, ORUFI08G10230, ORUFI01G10340, ORUFI05G02750, ORUFI01G43080, ORUFI02G39620, ORUFI09G19620,
EPlORUG00000001609, ORUFI02G24960, ORUFI01G37480, ORUFI11G03190, ORUFI02G21430, ORUFI11G11400, ORUFI06G05130, ORUFI04G05310, ORUFI01G04620, ORUFI11G01680, ORUFI02G11960, ORUFI06G21080, ORUFI02G08450, ORUFI05G14450, ORUFI03G03340, ORUFI03G38920, ORUFI11G23330, ORUFI12G10450, ORUFI07G24700, ORUFI07G18320, ORUFI07G18270, ORUFI01G07870, ORUFI01G15250, ORUFI09G11600, ORUFI03G10740,
ORUFI02G05150, ORUFI03G06580, ORUFI01G01140, ORUFI12G16490, ORUFI09G10220, ORUFI01G19220, ORUFI04G31270, ORUFI04G29370, ORUFI12G07890, ORUFI02G23340, ORUFI09G02670, ORUFI06G24720, ORUFI01G22570, ORUFI02G16630, ORUFI03G01640, ORUFI02G24190, ORUFI07G05400, EPlORUG00000003123, ORUFI02G24430, ORUFI03G16250, ORUFI01G24550, ORUFI06G03330, ORUFI10G19090, ORUFI07G02930, EPlORUG00000003192,
ORUFI10G09130, ORUFI03G22620, ORUFI03G39560, ORUFI01G10200, ORUFI07G11060, ORUFI04G09730, ORUFI12G01570, ORUFI07G23810, ORUFI04G12080, ORUFI10G18670, ORUFI06G24930, ORUFI01G17490, ORUFI08G21750, ORUFI02G20600, ORUFI06G18350, ORUFI04G03250, ORUFI08G03060, ORUFI01G02530, EPlORUG00000001094, ORUFI04G26270, ORUFI01G49030, ORUFI08G00060, EPlORUG00000000075, EPlORUG00000003139, ORUFI08G20480,
ORUFI01G25280, ORUFI02G03240, ORUFI12G19680, ORUFI05G02620, ORUFI01G24240, ORUFI04G30020, ORUFI05G04100, ORUFI07G02990, ORUFI01G47610, ORUFI01G46640, ORUFI06G27180, ORUFI10G03280, ORUFI12G14430, ORUFI03G39010, ORUFI03G26240, ORUFI02G02200, ORUFI08G05460, ORUFI04G25240, ORUFI05G04690, ORUFI10G20070, ORUFI03G27200, ORUFI10G13570, ORUFI07G19040, ORUFI01G03190, EPlORUG00000001378,
EPlORUG00000002746, ORUFI03G23210, ORUFI11G03080, ORUFI01G44920, ORUFI08G16010, ORUFI06G25860, ORUFI12G04000, ORUFI06G01860, ORUFI03G34980, ORUFI01G20830, ORUFI01G43050, ORUFI06G04810, ORUFI09G17680, ORUFI12G18220, ORUFI02G05200, ORUFI10G05410, ORUFI05G26900, ORUFI01G07030, ORUFI11G07370, ORUFI01G28320, ORUFI02G20530, ORUFI07G06050, ORUFI10G00050, ORUFI02G24460, ORUFI05G26230,
ORUFI10G13880, ORUFI03G42470, ORUFI01G48310, ORUFI03G04680, ORUFI01G21830, ORUFI01G24170, ORUFI04G14740, ORUFI11G19580, ORUFI12G11720, EPlORUG00000001495, ORUFI05G00850, ORUFI11G10500, ORUFI03G38610, ORUFI05G23560, ORUFI08G02870, ORUFI01G12700, ORUFI11G06630, ORUFI05G10250, ORUFI02G12810, ORUFI05G17180, ORUFI07G13840, ORUFI01G04580, ORUFI08G16610, ORUFI10G00580, ORUFI03G08760,
ORUFI01G19190, EPlORUG00000003003, ORUFI05G14580, ORUFI10G10330, ORUFI01G08800, ORUFI09G06060, ORUFI02G37570, ORUFI07G05480, ORUFI12G01370, ORUFI05G29300, ORUFI01G26820, ORUFI01G43140, ORUFI02G31060, ORUFI07G19260, ORUFI02G29150, ORUFI02G22360, ORUFI03G07490, ORUFI01G09160, ORUFI07G27720, ORUFI10G19160, ORUFI04G22450, ORUFI09G02230, ORUFI01G27370, ORUFI02G08250, ORUFI04G03180,
ORUFI07G15840, ORUFI02G23220, ORUFI08G06990, ORUFI03G43320, ORUFI11G02570, ORUFI02G32120, ORUFI07G10730, ORUFI11G08690, ORUFI06G23480, ORUFI04G08550, ORUFI10G09670, EPlORUG00000002390, ORUFI04G09070, ORUFI02G07890, ORUFI05G15790, ORUFI11G08340, ORUFI06G01670, ORUFI08G00090, EPlORUG00000001777, ORUFI08G02590, EPlORUG00000003071, ORUFI10G13310, EPlORUG00000002967, ORUFI08G09960, ORUFI04G07430,
EPlORUG00000002735, ORUFI09G14420, ORUFI03G18010, ORUFI11G20800, ORUFI11G01460, EPlORUG00000000949, ORUFI08G12380, ORUFI03G36160, ORUFI06G04690, EPlORUG00000001013, ORUFI02G21760, ORUFI06G03640, ORUFI05G01650, ORUFI11G09200, ORUFI01G44190, ORUFI04G16820, ORUFI10G05780, ORUFI01G26110, ORUFI01G11840, ORUFI10G03230, ORUFI08G07530, ORUFI09G20190, ORUFI12G21760, ORUFI12G20200, ORUFI01G23300,
ORUFI02G02280, ORUFI01G37810, ORUFI07G21110, ORUFI02G13890, ORUFI06G22220, ORUFI08G06490, ORUFI08G17040, ORUFI05G02890, ORUFI07G20170, ORUFI03G12250, ORUFI02G35890, ORUFI06G02020, ORUFI01G00050, ORUFI07G27370, ORUFI06G25780, ORUFI12G15060, ORUFI01G37750, ORUFI06G25850, ORUFI08G09470, ORUFI02G13380, ORUFI05G19040, EPlORUG00000000065, ORUFI01G45740, ORUFI12G14760, ORUFI06G06790,
ORUFI12G07960, ORUFI04G04970, ORUFI06G07390, ORUFI03G07710, ORUFI01G44210, ORUFI08G22410, ORUFI01G23740, ORUFI04G11210, ORUFI03G18080, ORUFI12G21000, ORUFI02G33770, ORUFI11G11970, ORUFI01G21440, ORUFI03G42250, ORUFI03G23320, ORUFI01G32260, ORUFI03G05450, ORUFI05G13420, ORUFI06G00150, ORUFI03G31070, ORUFI08G06300, ORUFI06G04360, ORUFI07G05610, ORUFI11G05650, ORUFI05G16420,
ORUFI03G39070, ORUFI02G28300, EPlORUG00000001103, ORUFI08G25200, ORUFI01G42340, ORUFI06G24320, ORUFI05G25540, ORUFI02G14080, ORUFI07G18200, ORUFI05G17930, ORUFI03G18630, ORUFI07G20300, ORUFI04G15750, ORUFI06G03170, ORUFI03G06090, ORUFI08G06790, ORUFI07G08180, ORUFI10G12710, ORUFI05G02980, EPlORUG00000001415, ORUFI11G10160, ORUFI06G28750, ORUFI01G35980, ORUFI08G01610, ORUFI06G05320,
ORUFI03G38500, ORUFI01G45490, ORUFI01G40770, ORUFI11G09620, ORUFI08G21120, ORUFI04G00370, ORUFI03G36150, ORUFI07G19760, ORUFI08G11190, EPlORUG00000000033, ORUFI01G09410, ORUFI05G22990, ORUFI11G23340, EPlORUG00000001244, EPlORUG00000000092, ORUFI08G15270, ORUFI03G08100, ORUFI12G17410, ORUFI11G00790, ORUFI12G02900, ORUFI09G06860, ORUFI01G14040, ORUFI10G10720, ORUFI05G20600, ORUFI04G02150,
ORUFI03G17290, EPlORUG00000002850, ORUFI02G17480, ORUFI01G14390, ORUFI04G15760, ORUFI02G29750, ORUFI03G07200, EPlORUG00000000083, ORUFI05G26980, ORUFI04G10170, ORUFI02G36620, ORUFI01G05750, ORUFI01G40280, ORUFI02G31400, ORUFI03G36710, ORUFI05G00860, ORUFI01G29160, ORUFI05G16700, ORUFI07G23590, EPlORUG00000000902, ORUFI03G41450, ORUFI11G00980, ORUFI06G11680, ORUFI08G04760, ORUFI03G20320,
ORUFI01G11340, ORUFI01G23570, ORUFI08G01660, ORUFI10G06080, ORUFI01G24320, ORUFI01G24890, ORUFI09G11800, ORUFI05G18530, ORUFI11G23530, ORUFI12G06150, ORUFI03G08470, ORUFI11G22080, ORUFI07G23010, ORUFI07G26730, EPlORUG00000001672, ORUFI02G37870, ORUFI04G18580, ORUFI02G09480, ORUFI05G09170, ORUFI12G08550, ORUFI11G23840, ORUFI03G25760, ORUFI05G15510, ORUFI02G01480, ORUFI05G00760,
ORUFI07G04830, ORUFI05G05470, ORUFI12G17280, ORUFI08G08750, ORUFI04G07100, ORUFI09G15300, ORUFI12G21330, ORUFI10G16280, ORUFI12G05100, ORUFI03G12210, ORUFI04G17620, ORUFI10G09110, ORUFI08G02950, ORUFI01G24160, ORUFI07G21520, ORUFI05G29650, ORUFI03G20830, ORUFI03G18790, ORUFI02G26830, ORUFI01G18850, ORUFI07G00790, ORUFI08G01500, ORUFI04G30910, ORUFI07G02790, ORUFI07G25180,
ORUFI11G02940, ORUFI03G18420, EPlORUG00000001247, ORUFI05G18510, ORUFI09G17210, ORUFI09G12030, ORUFI02G21800, ORUFI06G29000, ORUFI06G20430, ORUFI09G16270, ORUFI01G26270, ORUFI04G06200, ORUFI01G14080, ORUFI09G12940, ORUFI01G40810, ORUFI02G38030, ORUFI03G31410, ORUFI01G28260, ORUFI02G37610, ORUFI07G03490, ORUFI05G07970, ORUFI07G12050, ORUFI01G25290, ORUFI11G20750, ORUFI05G09060,
ORUFI01G35710, ORUFI02G09190, ORUFI02G00590, ORUFI02G22850, ORUFI01G10440, ORUFI11G17560, ORUFI06G18130, ORUFI02G29640, ORUFI12G08030, ORUFI08G03960, ORUFI12G22480, ORUFI07G14120, ORUFI05G04550, ORUFI01G44240, ORUFI12G13770, ORUFI05G07240, ORUFI06G26500, EPlORUG00000001807, ORUFI03G07010, ORUFI06G01870, ORUFI04G07030, ORUFI04G10520, EPlORUG00000001088, ORUFI03G35170, ORUFI07G01400,
ORUFI05G27530, ORUFI12G09240, EPlORUG00000002861, ORUFI11G23430, ORUFI10G11610, ORUFI11G04950, ORUFI03G06220, ORUFI01G38570, ORUFI03G30960, ORUFI03G29820, ORUFI01G01210, ORUFI04G03410, ORUFI04G23730, ORUFI10G13330, ORUFI01G10540, ORUFI12G17980, ORUFI06G03910, ORUFI09G05970, ORUFI07G22620, ORUFI10G18340, ORUFI09G06170, ORUFI07G09390, ORUFI03G25970, ORUFI02G01690, ORUFI12G13200,
ORUFI11G01790, ORUFI10G20390, ORUFI02G34100, ORUFI03G31330, ORUFI06G20790, EPlORUG00000002953, EPlORUG00000000823, ORUFI02G11280, ORUFI01G10550, ORUFI08G04560, ORUFI01G26010, ORUFI03G30240, ORUFI11G01930, ORUFI08G15880, ORUFI09G16260, ORUFI05G03940, ORUFI12G13750, ORUFI03G43070, ORUFI06G22670, ORUFI03G20430, ORUFI12G17660, EPlORUG00000003080, EPlORUG00000001662, ORUFI02G14030, ORUFI09G00520,
ORUFI07G12550, ORUFI05G00090, ORUFI12G06040, ORUFI06G12450, ORUFI08G24470, ORUFI02G31260, ORUFI04G19870, ORUFI01G31300, ORUFI08G20550, ORUFI01G23590, ORUFI07G08320, ORUFI12G04930, ORUFI01G48040, ORUFI12G15330, ORUFI09G17470, ORUFI11G19050, ORUFI08G01000, EPlORUG00000000798, ORUFI07G03920, ORUFI02G23420, ORUFI04G17310, ORUFI10G19790, ORUFI03G28410, ORUFI03G20590, ORUFI12G05180,
ORUFI03G33400, ORUFI09G17630, ORUFI09G05980, ORUFI03G08770, ORUFI02G03030, ORUFI05G10320, ORUFI02G00850, ORUFI02G19910, EPlORUG00000002878, ORUFI07G15940, ORUFI01G15700, ORUFI01G21060, ORUFI12G19240, ORUFI08G04040, ORUFI08G16230, ORUFI11G23020, ORUFI11G04170, ORUFI05G15450, ORUFI05G28360, EPlORUG00000001566, ORUFI01G09780, ORUFI02G04140, ORUFI07G14240, ORUFI09G00030, ORUFI06G19560,
ORUFI10G10320, ORUFI01G00210, ORUFI12G21830, ORUFI04G07500, ORUFI08G13020, ORUFI06G14020, ORUFI12G14920, ORUFI02G36490, ORUFI07G04750, EPlORUG00000003112, ORUFI04G23680, EPlORUG00000001886, ORUFI09G16120, ORUFI02G06590, ORUFI11G04380, ORUFI02G36460, ORUFI06G26150, EPlORUG00000001395, ORUFI02G04590, ORUFI07G18910, ORUFI02G18890, ORUFI11G07910, ORUFI01G41120, ORUFI10G09410, ORUFI09G17550,
ORUFI03G09270, ORUFI04G04760, ORUFI01G03680, ORUFI01G15340, ORUFI01G04110, ORUFI02G35190, ORUFI06G24810, ORUFI02G09180, ORUFI08G14640, ORUFI09G04650, ORUFI07G25300, ORUFI12G00100, ORUFI10G03000, ORUFI03G33940, ORUFI02G14000, ORUFI10G10520, ORUFI12G18900, ORUFI03G09430, ORUFI05G05150, ORUFI03G02040, EPlORUG00000001555, ORUFI12G07880, ORUFI04G18370, ORUFI06G13220, ORUFI07G11630,
ORUFI03G29270, ORUFI04G17930, ORUFI04G14990, ORUFI08G12020, ORUFI12G19600, ORUFI12G21350, ORUFI12G10880, ORUFI05G06640, ORUFI03G18000, ORUFI05G20510, ORUFI01G05670, ORUFI01G46990, EPlORUG00000001574, EPlORUG00000000837, ORUFI03G00490, ORUFI11G02660, EPlORUG00000000094, ORUFI05G10540, ORUFI12G22250, EPlORUG00000002782, ORUFI04G18870, ORUFI06G27580, ORUFI09G17180, ORUFI06G17240, ORUFI11G06900,
ORUFI03G26180, ORUFI12G02620, ORUFI12G06920, ORUFI06G25680, ORUFI07G27420, ORUFI08G25320, EPlORUG00000000104, ORUFI06G18670, ORUFI02G12570, ORUFI03G20730, ORUFI11G04450, ORUFI05G29280, EPlORUG00000001435, ORUFI04G21970, ORUFI04G06010, ORUFI04G12260, ORUFI03G06600, ORUFI05G24050, ORUFI03G38440, EPlORUG00000003008, ORUFI02G32930, ORUFI07G04950, ORUFI09G08050, ORUFI05G18100, ORUFI09G11560,
ORUFI06G30120, EPlORUG00000001042, ORUFI03G25850, ORUFI06G12360, ORUFI10G20780, ORUFI08G09650, ORUFI09G03600, ORUFI04G21040, ORUFI10G19260, ORUFI02G33480, ORUFI10G06430, ORUFI05G17200, ORUFI10G01580, ORUFI01G18170, ORUFI01G38000, ORUFI09G18910, ORUFI07G19750, ORUFI03G27290, ORUFI04G21440, ORUFI11G14690, ORUFI10G17730, ORUFI06G24730, ORUFI04G24310, ORUFI11G19310, EPlORUG00000002883,
ORUFI01G47160, ORUFI06G02390, EPlORUG00000002641, ORUFI11G20260, EPlORUG00000001276, ORUFI11G11900, ORUFI05G15650, ORUFI01G06680, ORUFI02G39780, ORUFI07G19900, ORUFI03G29980, EPlORUG00000001912, ORUFI07G15050, ORUFI04G04540, ORUFI09G05150, ORUFI10G07010, ORUFI04G00760, EPlORUG00000001271, ORUFI02G37760, ORUFI01G36850, ORUFI04G16370, ORUFI06G22580, ORUFI11G23830, ORUFI09G11570, ORUFI03G34340,
ORUFI05G20470, ORUFI01G18320, ORUFI04G25090, ORUFI05G15570, ORUFI02G23000, ORUFI12G04110, ORUFI05G29270, ORUFI05G03330, ORUFI02G05870, ORUFI04G04460, ORUFI11G14540, ORUFI05G16190, EPlORUG00000000072, ORUFI09G14630, ORUFI01G30010, ORUFI09G01100, ORUFI11G10440, ORUFI05G17410, ORUFI01G00080, ORUFI02G38620, ORUFI11G07930, EPlORUG00000001369, ORUFI03G39610, ORUFI07G25130, ORUFI06G15740,
ORUFI02G11780, ORUFI04G19630, ORUFI11G16200, ORUFI11G04330, ORUFI03G20900, ORUFI02G08050, ORUFI01G32590, EPlORUG00000003205, ORUFI01G33320, ORUFI12G03170, ORUFI01G03530, ORUFI11G17840, ORUFI12G07480, ORUFI01G12220, ORUFI01G38110, ORUFI11G04740, ORUFI01G46030, ORUFI07G25690, ORUFI03G35600, ORUFI01G25810, ORUFI04G07450, ORUFI12G20160, ORUFI05G00990, ORUFI08G16140, ORUFI05G28480,
ORUFI02G15330, ORUFI04G19370, ORUFI01G43630, ORUFI07G22130, ORUFI06G20500, ORUFI02G04850, ORUFI05G05190, ORUFI08G11940, ORUFI06G05200, ORUFI07G10100, ORUFI03G02750, ORUFI04G01300, ORUFI08G04880, ORUFI03G28560, ORUFI04G18330, ORUFI05G02300, ORUFI03G01060, ORUFI08G25800, ORUFI01G11020, ORUFI11G18620, ORUFI07G07220, ORUFI01G14340, ORUFI06G08650, ORUFI03G21600, ORUFI04G22270,
ORUFI08G08820, ORUFI08G06700, ORUFI05G25490, ORUFI01G31840, ORUFI08G14200, ORUFI03G33010, ORUFI01G10970, EPlORUG00000001404, ORUFI03G39570, ORUFI05G20860, ORUFI06G02300, ORUFI04G16050, ORUFI04G12000, ORUFI12G16100, ORUFI06G04080, ORUFI08G13950, ORUFI08G05620, ORUFI03G31300, ORUFI01G20140, ORUFI01G45260, ORUFI06G11960, ORUFI06G18680, ORUFI10G06100, ORUFI02G09350, ORUFI04G03490,
ORUFI10G09500, ORUFI09G09120, ORUFI08G17590, ORUFI11G04010, ORUFI06G10920, ORUFI07G20720, ORUFI02G00670, ORUFI04G23490, ORUFI02G36580, ORUFI01G37840, ORUFI07G20560, ORUFI04G04850, ORUFI07G13540, ORUFI04G13390, ORUFI03G23140, ORUFI11G11190, ORUFI07G09780, ORUFI12G06780, ORUFI05G15740, EPlORUG00000000601, ORUFI12G16020, EPlORUG00000001483, ORUFI06G15070, ORUFI02G16450, EPlORUG00000003119,
ORUFI02G12500, ORUFI12G04750, ORUFI04G14950, ORUFI04G27010, ORUFI08G03840, ORUFI03G20330, ORUFI09G10390, ORUFI12G05310, ORUFI08G01830, ORUFI06G16270, ORUFI12G01090, ORUFI02G23280, ORUFI11G17050, ORUFI01G48200, ORUFI04G12190, ORUFI11G17940, ORUFI03G09910, ORUFI03G12700, ORUFI01G19740, ORUFI07G07920, ORUFI12G00800, ORUFI12G22590, ORUFI03G30230, ORUFI07G28170, ORUFI07G20040,
ORUFI02G06580, ORUFI12G09460, ORUFI02G11810, ORUFI01G09280, ORUFI01G11910

Regulon: ORUFI05G05890 targets
